Organism: Melioribacter roseus P3M-2. Proteins placed by automatic annotation (unreviewed entries).

Sub-pathway: acetyl-CoA from acetate
Step 1 of 2: acetate kinase (EC 2.7.2.1). Genes: ackA (MROS_0094, I6ZW91), ackA (MROS_1926, I7A1P6)
  acetate + ATP = acetyl phosphate + ADP [RHEA:11352]

Pathway: acetyl-CoA biosynthesis (metabolic intermediate biosynthesis) in Melioribacter roseus P3M-2.
